MapMan bin: External stimuli response > carbon dioxide > sensing and signalling > signal transducer kinase (OST1)
Species: Punica granatum
Database: MapMan bin assignment (PLAZA 5.0)
Identifier: 26.2.1.3
Parent bin: External stimuli response > carbon dioxide > sensing and signalling

Genes assigned to this bin (2):
- PGR142G3935
- PGR042G3112
